# Lrrc58
Organism: Rattus norvegicus (translated from human by orthology)
Identifier: D3ZWP8

Regulation collected from pathway and interaction resources:
1. A0A0G2JSI8 regulates transcription of Lrrc58 [HTRIdb; PMID 20610535]
2. Foxp3 regulates transcription of Lrrc58 [HTRIdb; PMID 20554955]